Tricarboxylic acid cycle in Methanobacterium subterraneum

Class: Carbohydrate metabolism. Proteins placed by automatic annotation (unreviewed entries).

Sub-pathway: succinate from succinyl-CoA (ligase route)
Step 1 of 1: succinate--CoA ligase (ADP-forming) (EC 6.2.1.5); succinate--CoA ligase (GDP-forming) (EC 6.2.1.4). Genes: sucD (BK009_05760, A0A2H4VQ58), sucC (BK009_10890, A0A2H4VST3)
  succinate + ATP + CoA = succinyl-CoA + ADP + phosphate [RHEA:17661]
  GTP + succinate + CoA = succinyl-CoA + GDP + phosphate [RHEA:22120]
